Cellular respiration > oxidative phosphorylation > cytochrome c > CCM cytochrome c maturation system (system I) > apocytochrome-heme assembly complex > component CcmH
Oryza sativa ssp. japonica, MapMan bin assignment (PLAZA 5.0)

Identifier: 2.4.4.2.3.3
Parent bin: Cellular respiration > oxidative phosphorylation > cytochrome c > CCM cytochrome c maturation system (system I) > apocytochrome-heme assembly complex

Genes assigned to this bin (1):
- LOC4329000 (cytochrome c-type biogenesis CcmH-like mitochondrial protein)
